# BnaC03g26620D targets

Organism: Brassica napus
Source: PlantRegMap
Method: promoter motif matches that lie in conserved elements or pass the FunTFBS conservation filter

Targets with a functional binding site (FunTFBS) (38):
BnaA09g10610D, BnaC05g20480D, BnaA08g25830D, BnaA09g37960D, BnaA08g22110D, BnaC04g15300D, BnaC08g29930D, BnaA09g05580D, BnaC06g40550D, BnaA02g01550D, BNAA10G30120D, BnaC01g20200D, BnaC03g24630D, BnaCnng46960D, BnaA05g00740D, BnaA01g02420D, BnaA10g24890D, BnaA09g10620D, BnaC08g18000D, BnaA07g01030D, BnaA07g35620D, BnaC06g20270D, BnaCnng67220D, BnaC05g23010D, BnaA10g30130D,
BnaC04g54760D, BnaCnng38090D, BnaC03g24640D, BnaC09g44980D, BnaC01g12720D, BnaC08g09350D, BnaC02g02850D, BNAC09G44970D, BnaA07g19880D, BnaA08g22620D, BnaUnng02270D, BnaCnng46950D, BnaC02g05950D
